FMN biosynthesis in Salmonella enterica subsp. enterica serovar Typhimurium str. LT2

Class: Cofactor biosynthesis. Proteins placed by automatic annotation (unreviewed entries).

Sub-pathway: FMN from riboflavin (ATP route)
Step 1 of 1: riboflavin kinase (EC 2.7.1.26); FAD synthase (EC 2.7.7.2). Genes: ribF (STM0045, Q7CR93)
  riboflavin + ATP = FMN + ADP + H(+) [RHEA:14357]
  FMN + ATP + H(+) = FAD + diphosphate [RHEA:17237]
